Organism: Kalanchoe fedtschenkoi
Source: KfedtschenkoiCyc enzyme list, placed on PMN pathways by enzyme name (computationally predicted pathway/genome database)

Reactions in order:
1. (3S)-2,3-epoxy-2,3-dihydrosqualene => lupeol (EC 5.4.99.41)
   enzyme: lupeol synthase, encoded by Kaladp0053s0286, Kaladp0008s0112

Genes (2): Kaladp0053s0286, Kaladp0008s0112

The pathway described above is: lupeol biosynthesis

Identifier: PWY-112
Pathway class: Triterpenoid Biosynthesis
Evidence in the reference record: experimental
References: PMID 10930257, 9883589

Summary (from the reference record of this pathway):
General Information: Thousands of nonsteroidal triterpenes have been identified and, in spite of their elusive functions, the ubiquity of these compounds among higher plants implies that they are essential. Lupeol is a pentacyclic triterpene present in plants but not fungi and animals. Lupeol displays anti-inflammatory properties when administered to rats, yet, unlike other non-steroidal anti-inflammatory drugs, had no antinociceptive, anti-pyretic and ulcerogenic actions [PMID 11378285]. Lupeol was also reported to be involved in apoptosis [PMID 14719056]. Key Notes on the Enzymes: Lupeol is synthesized by oxidosqualene cyclases from oxidosqualene. These enzymes catalyze the cyclization, rearrangement and deprotonation of oxidosqualene to simultaneously form a variety of triterpene compounds in varying amounts. The first lupeol synthase identified from Arabidopsis thaliana was thus shown to catalyze the formation of -not only- lupeol but lupan-3β,20-diol, β-amyrin, germanicol, taraxasterol and Ψ-taraxasterol [PMID 10930257].
